PRKDC
Organism: Homo sapiens
Evidence: text mining, prediction, high-throughput screens or automatic expansion of pathway diagrams; not curated as such by hand
Identifier: P78527
Protein name: DNA-dependent protein kinase catalytic subunit

Text-mined or predicted regulation:
1. PPP1R10 (Serine/threonine-protein phosphatase 1 regulatory subunit 10) acts on PRKDC [REACH, Sparser; PMID 28985363, 31936707]
2. BRCA1 (Breast cancer type 1 susceptibility protein) acts on PRKDC [REACH, RLIMS-P; PMID 25223785]
3. CSNK1D (Casein kinase I isoform delta) acts on PRKDC [NetworKIN; PMID 17570479]
4. EFNA1 (Ephrin-A1) acts on PRKDC [Sparser; PMID 33671073]
5. EPHA2 (Ephrin type-A receptor 2) acts on PRKDC [REACH; PMID 33671073]
6. KEAP1 (Kelch-like ECH-associated protein 1) acts on PRKDC [REACH; PMID 33087706]
7. MAP2K5 (Dual specificity mitogen-activated protein kinase kinase 5) acts on PRKDC [REACH; PMID 31980741]
8. PRKCB (Protein kinase C beta type) acts on PRKDC [NetworKIN; PMID 17570479]
9. RUNX1T1 (Protein CBFA2T1) acts on PRKDC [REACH; PMID 20824055]
10. SIRT6 (NAD-dependent protein deacylase sirtuin-6) acts on PRKDC [REACH; PMID 28329681]
11. SMARCAL1 (SNF2 related chromatin remodeling annealing helicase 1) acts on PRKDC [REACH; PMID 26089390]
12. SYNM (Synemin) acts on PRKDC [REACH; PMID 32605308]
13. TNKS1BP1 (CCR4-NOT transcription complex subunit 12) acts on PRKDC [REACH, RLIMS-P, Sparser; PMID 25749521]
14. ESR1 (Estrogen receptor) induces transcription of PRKDC [ExTRI, GEREDB, PAZAR, DoRothEA confidence D; PMID 20111054]
15. PRDM1 (PR domain zinc finger protein 1) represses transcription of PRKDC [GEREDB; PMID 12150891]
16. Transcription factors without a cited paper, each regulates transcription of PRKDC: BMAL1, BRF2, ETS1, FOXP1, GABPA, GLYR1, HIF1A, HMBOX1, NRF1, POU2F2, ZNF143 [ReMap, DoRothEA confidence D]; CEBPA, EGR1, FOXA1, GATA3, SOX2, TFAP2C [PAZAR, DoRothEA confidence D]; ELF1 [ENCODE-proximal]; STAT1, TP53 [ARACNe-GTEx, PAZAR, DoRothEA confidence D]
17. Phosphorylation at Ser56 by PRKDC [RLIMS-P; PMID 26579492]
18. Phosphorylation at Ser2053 by ATM [REACH; PMID 31101667]
19. Phosphorylation at Ser2056 by ATM [REACH, RLIMS-P; PMID 22355272, 24492479, 25714019, 26553138, 26578593, 31101667]; PPP1R10 [REACH, Sparser; PMID 28985363, 31936707]; TNKS1BP1 [REACH, Sparser; PMID 25749521]; MAP2K5 [REACH; PMID 31980741]; SIRT6 [REACH; PMID 28329681]; XRCC5 [REACH; PMID 28329681]; EPHA2 [REACH; PMID 33671073]; KEAP1 [REACH; PMID 33087706]; SYNM [REACH; PMID 32605308]; RUNX1T1 [REACH; PMID 20824055]; BRCA1 [REACH, RLIMS-P; PMID 25223785]; KAT5 [Sparser; PMID 32832608]; EFNA1 [Sparser; PMID 33671073]
20. Phosphorylation at Thr2609 by PPP1R10 [REACH, Sparser; PMID 28985363, 31936707]; TNKS1BP1 [REACH, RLIMS-P, Sparser; PMID 25749521]; SMARCAL1 [REACH; PMID 26089390]; MAP2K5 [REACH; PMID 31980741]
21. Phosphorylation at Ser2624 by CSNK1D [KEA; PMID 17570479]
22. Phosphorylation at Thr2647 by PRKCB [KEA; PMID 17570479]
23. Phosphorylation at Ser3205 by PPP6C [REACH; PMID 24844881]
24. Phosphorylation at Thr4102 by PRKDC [RLIMS-P; PMID 20862368]